Pathway: Glycerolipid metabolism - Pseudolysobacter antarcticus
KEGG pathway xbc00561
Organism: Pseudolysobacter antarcticus (Prokaryotes > Bacteria > other Gammaproteobacteria > Pseudolysobacter)
Projected from a reference pathway through KEGG orthologs, so not all of it need apply to this organism.
Only part of this genome's gene assignments is listed here.
Class: Metabolism > Lipid metabolism

Acylglycerol degradation (module M00098, partly present):
1) Triacylglycerol => 1,2-Diacyl-sn-glycerol. Triacylglycerol + H2O <=> 1,2-Diacyl-sn-glycerol + Fatty acid (R02250, EC 3.1.1.3). Catalysed by triacylglycerol lipase: ELE36_06070, ELE36_07035.
2) 1,2-Diacyl-sn-glycerol => 1-Acylglycerol. 1,2-Diacyl-sn-glycerol + H2O <=> 1-Acylglycerol + Fatty acid (R02687, EC 3.1.1.3). Catalysed by triacylglycerol lipase: ELE36_06070, ELE36_07035.
3) 1-Acylglycerol => Glycerol. Reaction R01351.

Further reactions:
  sn-Glycerol 3-phosphate => 1-Acyl-sn-glycerol 3-phosphate. sn-Glycerol 3-phosphate + Acyl-CoA <=> 1-Acyl-sn-glycerol 3-phosphate + CoA (R00851, EC 2.3.1.15). Catalysed by glycerol-3-phosphate O-acyltransferase: plsB (ELE36_00410).
  1,2-Diacyl-sn-glycerol => Triacylglycerol. Triacylglycerol + CoA <=> 1,2-Diacyl-sn-glycerol + Acyl-CoA (R02251, EC 2.3.1.20). Catalysed by wax synthase / diacylglycerol O-acyltransferase: ELE36_05485, ELE36_08515.
  Acyl phosphate + sn-Glycerol 3-phosphate => 1-Acyl-sn-glycerol 3-phosphate. Acyl phosphate + sn-Glycerol 3-phosphate <=> 1-Acyl-sn-glycerol 3-phosphate + Orthophosphate (R12241, EC 2.3.1.275). Catalysed by acyl phosphate:glycerol-3-phosphate acyltransferase: plsY (ELE36_03335).
  1,2-Diacyl-sn-glycerol => Phosphatidate. ATP + 1,2-Diacyl-sn-glycerol <=> ADP + Phosphatidate (R02240, EC 2.7.1.107). Catalysed by diacylglycerol kinase (ATP): ELE36_05775.
  1,2-Diacyl-sn-glycerol => 3-D-Glucosyl-1,2-diacylglycerol. UDP-glucose + 1,2-Diacyl-sn-glycerol <=> UDP + 3-D-Glucosyl-1,2-diacylglycerol (R02689, EC 2.4.1.315). Catalysed by processive 1,2-diacylglycerol beta-glucosyltransferase: ELE36_06915.
  3-D-Glucosyl-1,2-diacylglycerol => Diglucosyldiacylglycerol. 3-D-Glucosyl-1,2-diacylglycerol + UDP-glucose <=> Diglucosyldiacylglycerol + UDP (R04377, EC 2.4.1.315). Catalysed by processive 1,2-diacylglycerol beta-glucosyltransferase: ELE36_06915.
  Glycerol <=> D-Glyceraldehyde. Glycerol + NADP+ <=> D-Glyceraldehyde + NADPH + H+ (R01041, EC 1.1.1.2). Catalysed by alcohol dehydrogenase (NADP+): ELE36_00295, ELE36_12600.
